Vesicle trafficking > post-Golgi trafficking > target membrane fusion > regulation > regulatory protein (VPS45)
Selaginella moellendorffii, MapMan bin assignment (PLAZA 5.0)

Identifier: 22.3.5.2.1
Parent bin: Vesicle trafficking > post-Golgi trafficking > target membrane fusion > regulation

Genes assigned to this bin (1):
- SMO118G0298
